# Hippo signaling pathway - fly - Cololabis saira (Pacific saury)
KEGG pathway csai04391
Organism: Cololabis saira (Pacific saury) (Eukaryotes > Animals > Fishes > other Teleostei)
Derived from the reference map by orthology, which does not show that the pathway is active here.
Class: Environmental Information Processing > Signal transduction

[Interactions and regulation (reference wiring, genes placed by orthology)]
- llgl2/llgl1 inhibits prkci.
- prkci indirectly activates rassf4a/133450664 [RASSF2_4].
- rassf4a/133450664 [RASSF2_4] inhibits stk3.
- stk3 activates lats1/lats2 and mob1a/133455028 [MOB1] by phosphorylation.
- lats1/lats2 inhibits yap1/133459636 [YAP1] by phosphorylation.
- actb2/actb1/133452530 [ACTB_G1] indirectly inhibits lats1/lats2.
- tp63 activates stk3.
- mapk8b group (mapk8b, mapk9, mapk10, mapk8a) indirectly inhibits lats1/lats2.
- nf2a/nf2b binds wwc1.
- nf2a/nf2b activates sav1.
- wwc1 activates sav1.
- The complex of yap1/133459636 [YAP1] + tead1a group (tead1a, tead3b, tead3a, tead1b, 133444856 [TEAD]) induces expression of ccne2/ccne1, myca/133452370 [MYC], wwc1, fjx1 and wnt1.
- ajuba/wtip/133427491 [AJUBA] inhibits sav1 and lats1/lats2.
- llgl2/llgl1 indirectly inhibits yap1/133459636 [YAP1].
- yap1/133459636 [YAP1] induces expression of myca/133452370 [MYC].

[Genes]
- wnt1 (133456485): wingless-type MMTV integration site family, member 1 [K03209]
- ppp2r1bb (133441749): serine/threonine-protein phosphatase 2A regulatory subunit A [K03456]
- 133423716: partitioning defective 3 homolog [K04237]
- ppp2r2ca (133423382): serine/threonine-protein phosphatase 2A regulatory subunit B [K04354]
- ppp2r2ba (133446823): serine/threonine-protein phosphatase 2A regulatory subunit B [K04354]
- 133447015: serine/threonine-protein phosphatase 2A regulatory subunit B [K04354]
- ppp2r2aa (133451628): serine/threonine-protein phosphatase 2A regulatory subunit B [K04354]
- 133455412: serine/threonine-protein phosphatase 2A regulatory subunit B [K04354]
- ppp2r2d (133464002): serine/threonine-protein phosphatase 2A regulatory subunit B [K04354]
- myca (133422973): Myc proto-oncogene protein [K04377]
- 133452370: Myc proto-oncogene protein [K04377]
- 133447350: serine/threonine-protein phosphatase 2A catalytic subunit alpha isoform-like [K04382; EC 3.1.3.16]
- 133451345: serine/threonine-protein phosphatase 2A catalytic subunit alpha isoform [K04382; EC 3.1.3.16]
- ppp2cab (133460036): serine/threonine-protein phosphatase 2A catalytic subunit alpha isoform [K04382; EC 3.1.3.16]
- stk3 (133461479): serine/threonine-protein kinase 3 [K04412]
- mapk8b (133419376): mitogen-activated protein kinase 8 isoform X1 [K04440; EC 2.7.11.24]
- mapk9 (133446927): mitogen-activated protein kinase 9 [K04440; EC 2.7.11.24]
- mapk10 (133454946): mitogen-activated protein kinase 10 isoform X1 [K04440; EC 2.7.11.24]
- mapk8a (133463188): mitogen-activated protein kinase 8 isoform X1 [K04440; EC 2.7.11.24]
- smad1 (133440965): mothers against decapentaplegic homolog 1 [K04676]
- rereb (133448569): arginine-glutamic acid dipeptide repeats protein [K05628]
- rerea (133457276): arginine-glutamic acid dipeptide repeats protein [K05628]
- actb2 (133422608): actin, cytoplasmic 2 [K05692]
- actb1 (133442023): actin, cytoplasmic 1 [K05692]
- 133452530: actin, cytoplasmic 1-like [K05692]
- prkci (133452567): protein kinase C iota type [K06069; EC 2.7.11.13]
- pals1b (133418576): MAGUK p55 subfamily member 5 [K06091]
- pals1a (133462040): MAGUK p55 subfamily member 5 [K06091]
- pard6a (133444478): partitioning defective protein 6 [K06093]
- pard6b (133457518): partitioning defective protein 6 [K06093]
- pard6gb (133461064): partitioning defective protein 6 [K06093]
- llgl2 (133419187): lethal(2) giant larvae protein [K06094]
- llgl1 (133421652): lethal(2) giant larvae protein [K06094]
- 133420796: multiple PDZ domain protein [K06095]
- si:dkey-92j12.5 (133424494): multiple PDZ domain protein [K06095]
- ccne2 (133438089): G1/S-specific cyclin-E1 [K06626]
- ccne1 (133457804): G1/S-specific cyclin-E1 [K06626]
- 133441396: 14-3-3 protein epsilon-like isoform X1 [K06630]
- 133459932: 14-3-3 protein epsilon isoform X1 [K06630]
- mob1a (133450518): MOB kinase activator 1 [K06685]
- 133455028: MOB kinase activator 1 [K06685]
- lats1 (133418707): serine/threonine-protein kinase LATS1 [K08791; EC 2.7.11.1]
- lats2 (133445839): serine/threonine-protein kinase LATS2 [K08791; EC 2.7.11.1]
- csnk1e (133419678): casein kinase I isoform X1 [K08960; EC 2.7.11.1]
- 133421402: casein kinase I isoform X1 [K08960; EC 2.7.11.1]
- tead1a (133443875): transcriptional enhancer factor [K09448]
- 133444856: transcriptional enhancer factor [K09448]
- tead3b (133448380): transcriptional enhancer factor [K09448]
- tead3a (133456374): transcriptional enhancer factor [K09448]
- tead1b (133462018): transcriptional enhancer factor [K09448]
- 133450664: Ras association domain-containing protein 2/4 [K09851]
- rassf4a (133463712): Ras association domain-containing protein 2/4 [K09851]
- tp63 (133458073): tumor protein p63 [K10149]
- scrib (133423443): protein scribble [K16175]
- 133425171: 14-3-3 protein zeta-like [K16197]
- 133448254: 14-3-3 protein beta/alpha-1 [K16197]
- 133457060: 14-3-3 protein beta/alpha-1-like [K16197]
- 133461471: 14-3-3 protein zeta/delta-like [K16197]
- 133461890: 14-3-3 protein beta/alpha-1-like [K16197]
- lix1l (133461468): LIX1-like protein [K16673]
- fjx1 (133444047): four-jointed box protein 1 [K16674]
- zdhhc18a (133427714): palmitoyltransferase ZDHHC14/18 [K16675; EC 2.3.1.225]
- zdhhc14 (133462866): palmitoyltransferase ZDHHC14/18 [K16675; EC 2.3.1.225]
- lpp (133458070): lipoma-prefererred partner [K16676]
- limd1b (133461007): lipoma-prefererred partner [K16676]
- ajuba (133420099): LIM domain-containing protein [K16682]
- 133427491: LIM domain-containing protein [K16682]
- wtip (133463869): LIM domain-containing protein [K16682]
- nf2a (133451478): merlin [K16684]
- nf2b (133459619): merlin [K16684]
- wwc1 (133460081): protein KIBRA [K16685]
- sav1 (133462083): scaffold protein salvador [K16686]
- yap1 (133442442): transcriptional coactivator YAP1 [K16687]
- 133459636: transcriptional coactivator YAP1 [K16687]
- 133419899: discs large protein 5 [K24050]
- dlg5a (133464051): discs large protein 5 [K24050]
